A KEGG organism pathway
Organism: Candidatus Thiothrix anitrata (Prokaryotes > Bacteria > other Gammaproteobacteria > Thiothrix)
The steps and any description are KEGG's general ones. This genome's genes are matched to them by orthology.

## Reactions
  Acetyl-CoA <=> Acetoacetyl-CoA. 2 Acetyl-CoA <=> CoA + Acetoacetyl-CoA (R00238, EC 2.3.1.9). Catalysed by acetyl-CoA C-acetyltransferase: J8380_14320.
  Succinate semialdehyde => Succinate. Succinate semialdehyde + NAD+ + H2O <=> Succinate + NADH + H+ (R00713, EC 1.2.1.16). Catalysed by succinate-semialdehyde dehydrogenase / glutarate-semialdehyde dehydrogenase: J8380_09395.
  Succinate semialdehyde => Succinate. Succinate semialdehyde + NADP+ + H2O <=> Succinate + NADPH + H+ (R00714, EC 1.2.1.16, 1.2.1.79). Catalysed by succinate-semialdehyde dehydrogenase / glutarate-semialdehyde dehydrogenase: J8380_09395.
  Succinate <=> Fumarate. Quinone + Succinate <=> Hydroquinone + Fumarate (R02164, EC 1.3.5.1). Catalysed by succinate dehydrogenase flavoprotein subunit: J8380_10115; succinate dehydrogenase iron-sulfur subunit: J8380_10110; succinate dehydrogenase cytochrome b subunit: sdhC (J8380_10125); succinate dehydrogenase membrane anchor subunit: sdhD (J8380_10120).
  Pyruvate => (S)-2-Acetolactate. (S)-2-Acetolactate + CO2 <=> 2 Pyruvate (R00226, EC 2.2.1.6). Catalysed by acetolactate synthase I/II/III large subunit: ilvB (J8380_12275); acetolactate synthase I/III small subunit: ilvN (J8380_12270).
  Crotonoyl-CoA <=> (S)-3-Hydroxybutanoyl-CoA. (S)-3-Hydroxybutanoyl-CoA <=> Crotonoyl-CoA + H2O (R03026, EC 4.2.1.17). Catalysed by 3-hydroxyacyl-CoA dehydrogenase / enoyl-CoA hydratase / 3-hydroxybutyryl-CoA epimerase: J8380_09675.
  (S)-3-Hydroxybutanoyl-CoA <=> Acetoacetyl-CoA. (S)-3-Hydroxybutanoyl-CoA + NAD+ <=> Acetoacetyl-CoA + NADH + H+ (R01975, EC 1.1.1.35). Catalysed by 3-hydroxyacyl-CoA dehydrogenase / enoyl-CoA hydratase / 3-hydroxybutyryl-CoA epimerase: J8380_09675.
  (S)-3-Hydroxybutanoyl-CoA <=> (R)-3-Hydroxybutanoyl-CoA (R03276, EC 5.1.2.3). Catalysed by 3-hydroxyacyl-CoA dehydrogenase / enoyl-CoA hydratase / 3-hydroxybutyryl-CoA epimerase: J8380_09675.
  (R)-3-Hydroxybutanoyl-CoA <=> Acetoacetyl-CoA. (R)-3-Hydroxybutanoyl-CoA + NADP+ <=> Acetoacetyl-CoA + NADPH + H+ (R01977, EC 1.1.1.36). Catalysed by acetoacetyl-CoA reductase: phbB (J8380_14325).
  (R)-3-Hydroxybutanoyl-CoA <=> Poly-beta-hydroxybutyrate. n (R)-3-Hydroxybutanoyl-CoA <=> Poly-beta-hydroxybutyrate + n CoA (R04254, EC 2.3.1.304). Catalysed by poly[(R)-3-hydroxyalkanoate] polymerase subunit PhaC: phaC (J8380_08840), J8380_14310, phaC (J8380_16965); poly[(R)-3-hydroxyalkanoate] polymerase subunit PhaE: phaE (J8380_14315).

The pathway described above: Butanoate metabolism - Candidatus Thiothrix anitrata
KEGG pathway tani00650
Class: Metabolism > Carbohydrate metabolism
